Organism: Leersia perrieri. Proteins placed by automatic annotation (unreviewed entries).

Other members. Genes: LPERR01G33910 (A0A0D9V8L1), LPERR01G36480 (A0A0D9V9L0), LPERR02G14060 (A0A0D9VG82), LPERR04G06830 (A0A0D9W427), LPERR08G04960 (A0A0D9X554), LPERR08G05350 (A0A0D9X5A3), LPERR08G05400 (A0A0D9X5B0)

Pathway: fatty acid metabolism (lipid metabolism) in Leersia perrieri.
